Tetrahydrofolate biosynthesis in Leeuwenhoekiella nanhaiensis

Class: Cofactor biosynthesis. Proteins placed by automatic annotation (unreviewed entries).

Sub-pathway: 2-amino-4-hydroxy-6-hydroxymethyl-7,8-dihydropteridine diphosphate from 7,8-dihydroneopterin triphosphate
Step 3 of 4: dihydroneopterin aldolase (EC 4.1.2.25). Genes: folB (CJ305_00455, A0A2G1VVF6)
  7,8-dihydroneopterin = 6-hydroxymethyl-7,8-dihydropterin + glycolaldehyde [RHEA:10540]

Not placed at a step:
Other members. Genes: folK (CJ305_08220, A0A2G1VT39)
